Membrane bioenergetics in Mycobacterium conspicuum DSM 44136
Subsystem of EMBL GEMs Mycobacterium conspicuum DSM 44136, a genome-scale metabolic model of Mycobacterium conspicuum DSM 44136. It holds 3 reactions and 2 genes.
The model file names no subsystems; reactions are grouped by the subsystem or pathway that their identifiers have in BiGG, VMH, KEGG or MetaCyc, so a group may be only a fragment of its pathway.

reaction | equation | compartment | EC | gene rule | PMID
FMN reductase  NADPH dependent | FMN + H+ + NADPH => NADP+ + Flavin mononucleotide reduced | cytosol | - | - | -
Menauinol oxidase  72 protons | 4 H+ [cytosol] + 0.5 O2 [cytosol] + Menaquinol 7 [cytosol] => H2O [cytosol] + 4 H+ [extracellular space] + Menaquinone 7 [cytosol] | several | - | - | -
NADH dehydrogenase  Menaquinone 7  no proton | H+ + NADH + Menaquinone 7 => NAD+ + Menaquinol 7 | cytosol | - | WP_085233629.1 or WP_085235098.1 | -